Rubisco shunt

Organism: Panicum virgatum
Source: SwitchgrassCyc enzyme list, placed on PMN pathways by enzyme name (computationally predicted pathway/genome database)

Identifier: PWY-5723
Pathway class: Generation of Precursor Metabolites and Energy
Linked pathways: pyruvate -> pyruvate decarboxylation to acetyl CoA
Evidence in the reference record: computational

Summary (from the reference record of this pathway):
Oil is a major carbon reserve in most plant seeds. Conversion of carbohydrates to oil is generally achieved by glycolysis I (from glucose 6-phosphate) and glycolysis IV (plant cytosol). Pyruvate, the end product of glycolysis, is further decarboxylated to acetyl-CoA, the precursor for fatty acid and oil biosynthesis. However, in the process, one-third of carbon is lost as CO2. An elegant experiment recently reported by Schwender et. al.[PMID 15592419], illustrated the existence of a Rubisco shunt. Comparing to glycolysis, the Rubisco shunt results in an increase of carbon conversion efficiency, yielding 20% more acetyl-CoA with 40% less carbon loss. They further showed that in oilseed rape, the Rubisco shunt is responsible for the production of 37% -75% of phosphoglycerate in the developing embryo. There are three stages in the Rubisco shunt. Stage I is composed of the non-oxidative pentose phosphate pathway (in reverse direction of what is shown in pentose phosphate pathway (non-oxidative branch)), where a series re-arrangement of carbon skeleton converts the six-carbon sugar fructose-6-phosphate to the five-carbon sugar ribulose-5-phosphate. Ribulose-5-phosphate is further converted to ribulose-1,5-bisphosphate. The net change is: 5 fructose-6-phosphate = 6 ribulose-1,5-bisphosphate Stage II is catalyzed by the carboxylase activity of Rubisco, which fixes one molecule CO2 with one molecule ribulose-1,5-bisphosphate yielding two molecules three-carbon phosphoglycerate. The net change is: 6 ribulose-1,5-bisphosphate + 6 CO2 = 12 phosphoglycerate In stage III, phosphoglycerate is converted to pyruvate via the later steps of glycolysis. Pyruvate is further metabolized to acetyl-CoA which fuels fatty acid biosynthesis (fatty acid biosynthesis initiation I and seed oil (diacylglycerol and triacylglycerol biosynthesis) accumulation. The net change is: 12 phosphoglycerate = 12 acetyl-CoA + 12 CO2 Overall, the net carbon stoichiometry via Rubisco shunt is: 5 fructose-6-phosphate = 12 acetyl-CoA + 6 CO2 Comparing to glycolysis: 5 fructose-6-phosphate = 10 acetyl-CoA + 10 CO2 Thus Rubisco shunt allows the conversion of carbohydrate into 20% more acetyl-CoA than glycolysis, and has 40% less carbon loss as CO2. Note that there is no active Calvin-Benson-Bassham cycle following the Rubisco step in developing seeds. This allows the continuation of Rubisco shunt to stage III. The whole pathway is located in the plastid.

Reactions in order:
1. β-D-fructofuranose 6-phosphate + D-glyceraldehyde 3-phosphate <=> D-erythrose 4-phosphate + D-xylulose 5-phosphate (EC 2.2.1.1; 2TRANSKETO-RXN)
   enzyme: transketolase, encoded by Pavir.7KG062229, Pavir.7KG032229, Pavir.4KG017300, Pavir.7NG211917, Pavir.5KG040950, Pavir.4NG035900
2. β-D-fructofuranose 6-phosphate + D-erythrose 4-phosphate <=> D-sedoheptulose 7-phosphate + D-glyceraldehyde 3-phosphate (EC 2.2.1.2; TRANSALDOL-RXN)
   enzyme: transaldolase, encoded by Pavir.6NG070700, Pavir.5NG596105, Pavir.6KG055200, Pavir.5KG745300
3. D-sedoheptulose 7-phosphate + D-glyceraldehyde 3-phosphate <=> D-ribose 5-phosphate + D-xylulose 5-phosphate (EC 2.2.1.1; 1TRANSKETO-RXN)
   enzyme: transketolase, encoded by Pavir.7KG062229, Pavir.7KG032229, Pavir.4KG017300, Pavir.7NG211917, Pavir.5KG040950, Pavir.4NG035900
4. D-ribose 5-phosphate <=> D-ribulose 5-phosphate (EC 5.3.1.6; RIB5PISOM-RXN)
   enzyme: ribose-5-phosphate isomerase, encoded by Pavir.7KG080700, Pavir.2KG062200, Pavir.5NG249700, Pavir.3NG141348, Pavir.9KG312573, Pavir.3KG226535, Pavir.5KG351500, Pavir.7NG037400, Pavir.9NG082273, Pavir.2NG054800
5. D-xylulose 5-phosphate <=> D-ribulose 5-phosphate (EC 5.1.3.1; RIBULP3EPIM-RXN)
   enzyme: ribulose-phosphate 3-epimerase, encoded by Pavir.2KG203171, Pavir.9KG607000, Pavir.9NG731100, Pavir.2NG418800
   follows step 3
6. D-ribulose 5-phosphate + ATP => H+ + D-ribulose-1,5-bisphosphate + ADP (EC 2.7.1.19; PHOSPHORIBULOKINASE-RXN)
   enzyme: phosphoribulokinase, encoded by Pavir.7KG319200, Pavir.1NG438700, Pavir.1KG462500, Pavir.2NG117500
   follows step 4
7. D-ribulose-1,5-bisphosphate + CO2 + H2O => 2 3-phospho-D-glycerate + 2 H+ (EC 4.1.1.39; RIBULOSE-BISPHOSPHATE-CARBOXYLASE-RXN)
   enzyme: ribulose bisphosphate carboxylase, encoded by Pavir.3NG134100, Pavir.3NG134000, Pavir.3NG106400, Pavir.3KG230381, Pavir.3KG417600, Pavir.9NG204511, Pavir.9NG204584
8. 3-phospho-D-glycerate <=> 2-phospho-D-glycerate (EC 5.4.2.12; 3PGAREARR-RXN)
   enzyme: 2,3-bisphosphoglycerate-independent phosphoglycerate mutase, encoded by Pavir.1NG412500, Pavir.3NG187863, Pavir.5NG558400, Pavir.9KG430000, Pavir.3KG448300, Pavir.5KG227700, Pavir.5KG594900, Pavir.9NG598728, Pavir.9NG598714
9. 2-phospho-D-glycerate <=> phosphoenolpyruvate + H2O (EC 4.2.1.11; 2PGADEHYDRAT-RXN)
   enzyme: enolase, encoded by Pavir.4KG019900, Pavir.4KG019700, Pavir.6NG090018, Pavir.2KG183300, Pavir.2KG317000, Pavir.3NG173100, Pavir.9KG501300, Pavir.3KG383700, Pavir.9NG706800, Pavir.4NG033600, Pavir.4NG032400, Pavir.2NG309503
   follows step 7
10. H+ + phosphoenolpyruvate + ADP => pyruvate + ATP (EC 2.7.1.40; PEPDEPHOS-RXN)
   enzyme: pyruvate kinase, encoded by Pavir.8KG161600, Pavir.8KG029851, Pavir.7KG374600, Pavir.2KG086380, Pavir.6NG213900, Pavir.2KG085000, Pavir.2KG085200, Pavir.2KG085700, Pavir.5NG265500, Pavir.2KG086700, Pavir.5NG190900, Pavir.3NG013000, Pavir.9KG418570, Pavir.9KG418852, Pavir.9KG057500, Pavir.9KG346100, Pavir.9KG090500, Pavir.3KG024400, Pavir.5KG210900, Pavir.7NG439400, Pavir.5KG447007, Pavir.9NG071321, Pavir.9NG011000, Pavir.9NG165400, Pavir.8NG181800, Pavir.8NG027701, Pavir.5KG425300, Pavir.8NG033900, Pavir.9NG456300, Pavir.2NG060400, Pavir.9NG605200, Pavir.2NG060800
   follows step 7

Genes (88): Pavir.7KG062229, Pavir.7KG032229, Pavir.4KG017300, Pavir.7NG211917, Pavir.5KG040950, Pavir.4NG035900, Pavir.6NG070700, Pavir.5NG596105, Pavir.6KG055200, Pavir.5KG745300, Pavir.7KG080700, Pavir.2KG062200, Pavir.5NG249700, Pavir.3NG141348, Pavir.9KG312573, Pavir.3KG226535, Pavir.5KG351500, Pavir.7NG037400, Pavir.9NG082273, Pavir.2NG054800, Pavir.2KG203171, Pavir.9KG607000, Pavir.9NG731100, Pavir.2NG418800, Pavir.7KG319200, Pavir.1NG438700, Pavir.1KG462500, Pavir.2NG117500, Pavir.3NG134100, Pavir.3NG134000, Pavir.3NG106400, Pavir.3KG230381, Pavir.3KG417600, Pavir.9NG204511, Pavir.9NG204584, Pavir.1NG412500, Pavir.3NG187863, Pavir.5NG558400, Pavir.9KG430000, Pavir.3KG448300, Pavir.5KG227700, Pavir.5KG594900, Pavir.9NG598728, Pavir.9NG598714, Pavir.4KG019900, Pavir.4KG019700, Pavir.6NG090018, Pavir.2KG183300, Pavir.2KG317000, Pavir.3NG173100, Pavir.9KG501300, Pavir.3KG383700, Pavir.9NG706800, Pavir.4NG033600, Pavir.4NG032400, Pavir.2NG309503, Pavir.8KG161600, Pavir.8KG029851, Pavir.7KG374600, Pavir.2KG086380, Pavir.6NG213900, Pavir.2KG085000, Pavir.2KG085200, Pavir.2KG085700, Pavir.5NG265500, Pavir.2KG086700, Pavir.5NG190900, Pavir.3NG013000, Pavir.9KG418570, Pavir.9KG418852, Pavir.9KG057500, Pavir.9KG346100, Pavir.9KG090500, Pavir.3KG024400, Pavir.5KG210900, Pavir.7NG439400, Pavir.5KG447007, Pavir.9NG071321, Pavir.9NG011000, Pavir.9NG165400, Pavir.8NG181800, Pavir.8NG027701, Pavir.5KG425300, Pavir.8NG033900, Pavir.9NG456300, Pavir.2NG060400, Pavir.9NG605200, Pavir.2NG060800
